Coenzyme metabolism > tetrahydrofolate metabolism > pterin biosynthesis > dihydroneopterin aldolase
Utricularia gibba, MapMan bin assignment (PLAZA 5.0)

Identifier: 7.5.2.3
Parent bin: Coenzyme metabolism > tetrahydrofolate metabolism > pterin biosynthesis

Genes assigned to this bin (1):
- unitig_899.g14853
